Organism: Bagarius yarrelli. Proteins placed by automatic annotation (unreviewed entries).

Member. Genes: Baya_16414 (A0A556VVM3)
  cholesterol(in) = cholesterol(out) [RHEA:39747]
Member: adrenodoxin-NADP(+) reductase (EC 1.18.1.6). Genes: Baya_3878 (A0A556TWU3)
  2 reduced [adrenodoxin] + NADP(+) + H(+) = 2 oxidized [adrenodoxin] + NADPH [RHEA:42312]
Member: galactosylceramidase (EC 3.2.1.46); glucosylceramidase (EC 3.2.1.45). Genes: Baya_11892 (A0A556V1S1)
  beta-D-glucosyl-N-(9Z-octadecenoyl)-sphing-4E-enine + cholesterol = N-(9Z-octadecenoyl)-sphing-4-enine + cholesteryl 3-beta-D-glucoside [RHEA:58324]
  cholesteryl 3-beta-D-glucoside + H2O = cholesterol + D-glucose [RHEA:11956]
  a beta-D-galactosyl-(1<->1')-N-acylsphing-4-enine + H2O = D-galactose + an N-acylsphing-4-enine [RHEA:14297]
  a beta-D-glucosyl-(1<->1')-N-acylsphing-4-enine + cholesterol = cholesteryl 3-beta-D-glucoside + an N-acylsphing-4-enine [RHEA:58264]
  a beta-D-galactosyl-(1<->1')-N-acylsphing-4-enine + cholesterol = cholesteryl 3-beta-D-galactoside + an N-acylsphing-4-enine [RHEA:70235]
  1-(beta-D-galactosyl)-N-dodecanoylsphing-4-enine + cholesterol = cholesteryl 3-beta-D-galactoside + N-dodecanoylsphing-4-enine [RHEA:70255]
  a beta-D-glucosyl-(1<->1')-N-acylsphing-4-enine + H2O = an N-acylsphing-4-enine + D-glucose [RHEA:13269]
  beta-D-glucosyl-N-octanoylsphing-4E-enine + cholesterol = N-octanoylsphing-4-enine + cholesteryl 3-beta-D-glucoside [RHEA:70303]
  beta-D-glucosyl-(1<->1')-N-(15Z-tetracosenoyl)-sphing-4-enine + cholesterol = N-(15Z-tetracosenoyl)-sphing-4-enine + cholesteryl 3-beta-D-glucoside [RHEA:70315]
  a beta-D-xylosyl-(1<->1')-N-acylsphing-4-enine + cholesterol = cholesteryl 3-beta-D-xyloside + an N-acylsphing-4-enine [RHEA:70239]
  beta-D-glucosyl-N-dodecanoylsphing-4-enine + cholesterol = N-dodecanoylsphing-4-enine + cholesteryl 3-beta-D-glucoside [RHEA:70307]
  beta-D-xylosyl-(1<->1')-N-(9Z-octadecenoyl)-sphing-4-enine + cholesterol = cholesteryl 3-beta-D-xyloside + N-(9Z-octadecenoyl)-sphing-4-enine [RHEA:70251]
  beta-D-glucosyl-(1<->1)-N-octadecanoylsphing-4-enine + cholesterol = cholesteryl 3-beta-D-glucoside + N-octadecanoylsphing-4-enine [RHEA:70311]

Pathway: cholesterol metabolism (steroid metabolism) in Bagarius yarrelli.
